One subsystem of Path2Models BMID000000141780, a genome-scale metabolic model of Botryotinia fuckeliana (strain B05.10): 2 reactions and 2 genes.
The model assigns no subsystems; reactions are grouped by the KEGG pathway of their KEGG reaction, so a group may be only a fragment of its pathway. Arrows are two-way because the pipeline did not curate directions.

reaction | equation | compartment | EC | gene rule | PMID
(S)-3-Hydroxybutanoyl-CoA hydro-lyase | H2O + crotonoyl-CoA(4-) <=> (S)-3-hydroxybutanoyl-CoA(4-) | intracellular | 4.2.1.-, 4.2.1.116, 4.2.1.17, 4.2.1.55 | BCIN_03g05840 [BC1G_00915] | -
benzoate,NADPH:oxygen oxidoreductase (4-hydroxylating) | H(+) + benzoate + dioxygen + NADPH <=> 4-hydroxybenzoate + H2O + NADP(+) | intracellular | 1.14.13.12 | BCIN_02g02100 [BC1G_02530] | -

Subsystem: Aminobenzoate degradation